MapMan bin: Cell cycle organisation > DNA replication > maturation > ribonuclease H2 complex > subunit B
Species: Setaria viridis
Database: MapMan bin assignment (PLAZA 5.0)
Identifier: 13.2.4.1.2
Parent bin: Cell cycle organisation > DNA replication > maturation > ribonuclease H2 complex

Genes assigned to this bin (1):
- LOC117862781 (uncharacterized LOC117862781)
